5-phospho-alpha-D-ribose 1-diphosphate biosynthesis in Sphingomonas adhaesiva

Class: Metabolic intermediate biosynthesis. Proteins placed by automatic annotation (unreviewed entries).

Sub-pathway: 5-phospho-alpha-D-ribose 1-diphosphate from D-ribose 5-phosphate (route I)
Step 1 of 1: ribose-phosphate diphosphokinase (EC 2.7.6.1). Genes: prs (COA07_15470, A0A2A4I564)
  D-ribose 5-phosphate + ATP = 5-phospho-alpha-D-ribose 1-diphosphate + AMP + H(+) [RHEA:15609]
